Heme biosynthesis in Corynebacterium diphtheriae NCTC11397

Genome GCF_001457455.1 (Actinomycetota); 10 of 14 orthologous groups present.

- GlnS, Glutamyl-tRNA synthetase (COG0008; EC 6.1.1.17): AT687_RS00835 (WP_014318522.1, 297 aa), AT687_RS05000 (WP_041740482.1, 497 aa)
- HemA, Glutamyl-tRNA reductase (COG0373; EC 1.2.1.70): AT687_RS01555 (WP_010934271.1, 438 aa)
- HemL, Glutamate-1-semialdehyde aminotransferase (COG0001; EC 5.4.3.8): AT687_RS01600 (WP_014318620.1, 430 aa)
- HemB, Delta-aminolevulinic acid dehydratase (porphobilinogen synthase) (COG0113; EC 4.2.1.24): AT687_RS01570 (WP_014318616.1, 330 aa)
- HemC, Porphobilinogen deaminase (COG0181; EC 2.5.1.61): AT687_RS01560 (WP_010934272.1, 294 aa)
- HemD, Uroporphyrinogen-III synthase (COG1587; EC 4.2.1.75): AT687_RS01565 (WP_014318615.1, 556 aa)
- HemE, Uroporphyrinogen-III decarboxylase (COG0407; EC 4.1.1.37): AT687_RS01590 (WP_014301366.1, 345 aa)
- HemN, Coproporphyrinogen III oxidase, SAM-dependent (COG0635; EC 1.3.98.3): AT687_RS08370 (WP_014319229.1, 377 aa)
- HemY, Protoporphyrinogen IX oxidase (COG1232; EC 1.3.3.4): AT687_RS01595 (WP_014318619.1, 450 aa)
- HemH, Protoheme ferro-lyase (ferrochelatase) (COG0276; EC 4.99.1.1): AT687_RS06195 (WP_014319105.1, 377 aa)
Not found in this genome: HemF (COG0408), FldA (COG0716), HemJ (COG1981), CysG2 (COG1648)
